MapMan bin: Protein modification > phosphorylation > protein serine/threonine phosphatase superfamily > PPP Fe-Zn-dependent phosphatase families > Shewanella-like phosphatase (SLP)
Species: Sequoiadendron giganteum
Database: MapMan bin assignment (PLAZA 5.0)
Identifier: 18.4.25.1.8
Parent bin: Protein modification > phosphorylation > protein serine/threonine phosphatase superfamily > PPP Fe-Zn-dependent phosphatase families

Genes assigned to this bin (2):
- SEGI_01120
- SEGI_18926
